Organism: Megasphaera cerevisiae DSM 20462. Proteins placed by automatic annotation (unreviewed entries).

Sub-pathway: sn-glycerol 3-phosphate from glycerol
Step 1 of 1: glycerol kinase (EC 2.7.1.30). Genes: glpK (AB840_07505, A0A0J6WWI1)
  glycerol + ATP = sn-glycerol 3-phosphate + ADP + H(+) [RHEA:21644]

Pathway: glycerol degradation via glycerol kinase pathway (polyol metabolism) in Megasphaera cerevisiae DSM 20462.
